MapMan bin: Cell wall organisation > hemicellulose > arabinogalactan > biosynthesis > beta-1,6-glucuronosyltransferase
Species: Carpinus fangiana
Database: MapMan bin assignment (PLAZA 5.0)
Identifier: 21.2.5.1.3
Parent bin: Cell wall organisation > hemicellulose > arabinogalactan > biosynthesis

Genes assigned to this bin (2):
- Cfa007500
- Cfa017400
